DTMP biosynthesis via salvage pathway in Rhizobium aethiopicum

Class: Pyrimidine metabolism. Proteins placed by automatic annotation (unreviewed entries).

Sub-pathway: dTMP from thymine
Step 1 of 2: thymidine phosphorylase (EC 2.4.2.4); pyrimidine-nucleoside phosphorylase (EC 2.4.2.2). Genes: deoA (GGD53_004185, A0A7W6MLD1)
  thymidine + phosphate = 2-deoxy-alpha-D-ribose 1-phosphate + thymine [RHEA:16037]
